Organism: Erwinia tracheiphila. Proteins placed by automatic annotation (unreviewed entries).

Sub-pathway: L-leucine from 3-methyl-2-oxobutanoate
Step 1 of 4: 2-isopropylmalate synthase (EC 2.3.3.13). Genes: leuA (SY86_12970, A0A0M2KGR7)
  3-methyl-2-oxobutanoate + acetyl-CoA + H2O = (2S)-2-isopropylmalate + CoA + H(+) [RHEA:21524]
Step 2 of 4: 3-isopropylmalate dehydratase (EC 4.2.1.33). Genes: leuD (SY86_12985, A0A0M2KB07), leuC (SY86_12980, A0A0M2KG02)
  (2R,3S)-3-isopropylmalate = (2S)-2-isopropylmalate [RHEA:32287]
Step 3 of 4: 3-isopropylmalate dehydrogenase (EC 1.1.1.85). Genes: leuB (SY86_12975, A0A0M2KFM3)
  (2R,3S)-3-isopropylmalate + NAD(+) = 4-methyl-2-oxopentanoate + CO2 + NADH [RHEA:32271]
Step 4 of 4: branched-chain-amino-acid transaminase (EC 2.6.1.42). Genes: ilvE (SY86_16755, A0A0M2KHI2)
  L-leucine + 2-oxoglutarate = 4-methyl-2-oxopentanoate + L-glutamate [RHEA:18321]
  L-valine + 2-oxoglutarate = 3-methyl-2-oxobutanoate + L-glutamate [RHEA:24813]
  L-isoleucine + 2-oxoglutarate = (S)-3-methyl-2-oxopentanoate + L-glutamate [RHEA:24801]

Pathway: L-leucine biosynthesis (amino-acid biosynthesis) in Erwinia tracheiphila.
